Organism: Suhomyces tanzawaensis NRRL Y-17324. Proteins placed by automatic annotation (unreviewed entries).

Sub-pathway: malonyl-CoA from acetyl-CoA
Step 1 of 1: biotin carboxylase (EC 6.3.4.14); acetyl-CoA carboxylase (EC 6.4.1.2). Genes: CANTADRAFT_54402 (A0A1E4SF71)
  N(6)-biotinyl-L-lysyl-[protein] + hydrogencarbonate + ATP = N(6)-carboxybiotinyl-L-lysyl-[protein] + ADP + phosphate + H(+) [RHEA:13501]
  hydrogencarbonate + acetyl-CoA + ATP = malonyl-CoA + ADP + phosphate + H(+) [RHEA:11308]

Pathway: malonyl-CoA biosynthesis (lipid metabolism) in Suhomyces tanzawaensis NRRL Y-17324.
